EMBL GEMs Legionella jordanis BL 540, a genome-scale metabolic model of Legionella jordanis BL 540: subsystems with one or two reactions
The model file names no subsystems; reactions are grouped by the subsystem or pathway that their identifiers have in BiGG, VMH, KEGG or MetaCyc, so a group may be only a fragment of its pathway.

- CoA + 3-Oxoadipyl-CoA => Acetyl-CoA + Succinyl-CoA in the cytosol. 3-oxoadipyl-CoA thiolase (EC 2.3.1.174), encoded by WP_058470926.1.
Subsystem: Benzoate degradation

- (S)-2-Acetolactate + H+ => CO2 + R Acetoin in the cytosol. Acetolactate decarboxylase (EC 4.1.1.5), encoded by WP_058471952.1.
Subsystem: Carbohydrate Metabolism

- CoA + H2O => 2 H+ + Pantetheine 4'-phosphate + Adenosine 3',5'-bisphosphate in the cytosol. Acyl Carrier Protein Synthase (EC 3.6.1.-), encoded by WP_058470955.1.
- D-4'-Phosphopantothenate + CTP + L-Cysteine => N-((R)-4-Phosphopantothenoyl)-L-cysteine + CDP + H+ + Phosphate in the cytosol. Phosphopantothenate-cysteine ligase (EC 6.3.2.5), encoded by WP_058471173.1.
Subsystem: Vitamins and Cofactor Biosynthesis

- ATP + CoA + Propionate (n-C3:0) => AMP + Propanoyl-CoA + Diphosphate in the cytosol. Acetyl-CoA synthase (propionate) (EC 6.2.1.17), encoded by WP_058470511.1.
- CoA + NAD+ + (S)-Methylmalonate semialdehyde => CO2 + NADH + Propanoyl-CoA in the cytosol. (S)-Methylmalonate semialdehyde:NAD+ oxidoreductase (CoA-propanoylating) (EC 1.2.1.27), encoded by WP_058471449.1.
Subsystem: Propanoate metabolism

- NAD+ + R Acetoin => H+ + NADH + Diacetyl in the cytosol. Acetoin dehydrogenase (EC 1.1.1.303), encoded by WP_058470146.1.
- CO2 + H2O <=> H+ + Bicarbonate in the cytosol. HCO3 equilibration reaction (EC 4.2.1.1), encoded by WP_058470491.1 or WP_058470683.1 or WP_058471153.1 (can also be spontaneous).
Subsystem: Butanoate metabolism

- 5-amino-1-(5-phospho-D-ribosyl)imidazole + CO2 <=> 5-amino-1-(5-phospho-D-ribosyl)imidazole-4-carboxylate + H+ in the cytosol. Phosphoribosylaminoimidazole carboxylase (EC 4.1.1.21), no gene assigned.
Subsystem: IMP Biosynthesis

- L-Alanine + H2O + NAD+ => H+ + NADH + Ammonium + Pyruvate in the cytosol. L-alanine dehydrogenase (EC 1.4.1.1), encoded by WP_058470281.1.
Subsystem: Amino Acid Metabolism

- 2-Oxoglutarate + D-Alanine <=> D-Glutamate + Pyruvate in the cytosol. D-alanine transaminase (EC 2.6.1.21), encoded by WP_058471000.1.
Subsystem: Stickland Reaction

- Formaldehyde + H2O + NAD+ => Formate + 2 H+ + NADH in the cytosol. Aldehyde dehydrogenase  formaldehyde  NAD (EC 1.2.1.46), encoded by WP_058470693.1.
Subsystem: Redox Metabolism

- ATP [cytosol] + H2O [cytosol] + L-Arginine [extracellular space] => ADP [cytosol] + L-Arginine [cytosol] + H+ [cytosol] + Phosphate [cytosol]. L-arginine transport via ABC system (EC 3.6.3.21), encoded by WP_058469884.1 and WP_058469885.1 and WP_058469886.1.
Subsystem: ATP-driven transport

- Betaine aldehyde + H2O + NAD+ => Glycine betaine + 2 H+ + NADH in the cytosol. Betaine-aldehyde dehydrogenase (EC 1.2.1.8), no gene assigned.
- NAD+ + Dihydrolipoyl carrier protein LarG => H+ + NADH + Lipoyl carrier protein LarG in the cytosol. Dihydrolipoamide dehydrogenase, no gene assigned.
Subsystem: Glycine, serine and threonine metabolism

- CoA + 4 H+ + O-Succinylbenzoyl-CoA <=> Succinyl-CoA + Benzoyl-CoA in the cytosol. Benzoylsuccinyl-CoA thiolase, no gene assigned.
- 4 H+ + Succinyl-CoA + Benzoate <=> Succinate + Benzoyl-CoA in the cytosol. Succinyl:benzoate CoA transferase, no gene assigned.
Subsystem: Aromatic Compound degradation

- Choline + NAD+ => Betaine aldehyde + H+ + NADH in the cytosol. Choline dehydrogenase (EC 1.1.1.1), encoded by WP_058471962.1.
Subsystem: Other Amino Acid Metabolism

- Choline + FAD => Betaine aldehyde + FADH2 in the cytosol. Choline dehydrogenase  FAD dependent (EC 1.1.99.1), encoded by WP_058471962.1.
Subsystem: Other function

- CMP + CTP <=> 2 CDP in the cytosol. Adenylate kinase, encoded by WP_058470032.1.
- CTP + DCMP <=> CDP + DCDP in the cytosol. Adenylate kinase, encoded by WP_058470032.1.
Subsystem: Nucleotides

- 2 H2O + Cyanophycin (multi-Larginyl-poli [L--aspartic acid]) polimer (n+2) => L-Arginine + L-Aspartate + Cyanophycin (multi-Larginyl-poli [L--aspartic acid]) polimer (n) in the cytosol. Cyanophycinase, encoded by WP_058470451.1.
- L-Arginine + L-Aspartate + 2 ATP + Cyanophycin (multi-Larginyl-poli [L--aspartic acid]) polimer (n) => 2 ADP + 2 H+ + 2 Phosphate + Cyanophycin (multi-Larginyl-poli [L--aspartic acid]) polimer (n+2) in the cytosol. Cyanophycin sinthetase, encoded by WP_058470452.1.
Subsystem: cyanophycin metabolism

- CTP + H+ + H2O => Ammonium + UTP in the cytosol. DCTP deaminase (EC 3.5.4.13), encoded by WP_058471719.1.
- H2O + UTP => H+ + Phosphate + UDP in the cytosol. Nucleoside-triphosphatase (UTP) (EC 3.6.1.5), encoded by WP_058469683.1.
Subsystem: Pyrimidine metabolism

- GTP + 3 H2O => Formate + 2 H+ + Diphosphate + 2 5 Diamino 6 hydroxy 4 5 phosphoribosylamino pyrimidine in the cytosol. GTP cyclohydrolase II, encoded by WP_058470762.1.
- H+ + H2O + 2 5 Diamino 6 hydroxy 4 5 phosphoribosylamino pyrimidine => 5-Amino-6-(5'-phosphoribosylamino)uracil + Ammonium in the cytosol. Diaminohydroxyphosphoribosylaminopyrimidine deaminase, encoded by WP_058470760.1.
Subsystem: Riboflavin metabolism

- H+ + NADH + 6,7-Dihydrobiopterin => NAD+ + Tetrahydrobiopterin in the cytosol. 6,7-dihydropteridine reductase (EC 1.5.1.34), no gene assigned.
Subsystem: Tetrahydrobiopterin

- Farnesyl diphosphate + 7 Isopentenyl diphosphate => 7 Diphosphate + All trans Decaprenyl diphosphate in the cytosol. Decaprenyl synthase (EC 2.5.1.91), encoded by WP_058471101.1.
- Isopentenyl diphosphate + All trans Decaprenyl diphosphate => Diphosphate + Undecaprenyl diphosphate in the cytosol. Undecaprenyl-diphosphate synthase, encoded by WP_058471101.1.
Subsystem: Polyprenyl Metabolism

- 2 H+ + Malonyl-[acyl-carrier protein] + NADPH + Palmitoyl-ACP (n-C16:0ACP) => Acyl carrier protein + CO2 + H2O + NADP+ + Cis-octadec-11-enoyl-[acyl-carrier protein] (n-C18:1) in the cytosol. Fatty acid biosynthesis (n-C18:1), no gene assigned.
Subsystem: Fatty acid synthesis

- 2 Fe3+ [extracellular space] + Ubiquinol [cytosol] => 2 Fe2+ [extracellular space] + 2 H+ [extracellular space] + Ubiquinone [cytosol]. Quinon:iron(III) oxidoreductase, no gene assigned.
- 3 H+ [cytosol] + NADH [cytosol] + Ubiquinone [cytosol] => NAD+ [cytosol] + 2 H+ [extracellular space] + Ubiquinol [cytosol]. NADH dehydrogenase, encoded by WP_058471286.1 or WP_058471817.1.
Subsystem: Energy Metabolism

- NADP+ + Reduced ferredoxin <=> H+ + NADPH + Oxidized ferredoxin in the cytosol. FRDO (EC 1.18.1.2), encoded by WP_058470253.1 and WP_058470254.1.
Subsystem: Respiratory chain

- FAD + Glycerol 3-phosphate => Dihydroxyacetone phosphate + FADH2 in the cytosol. Glycerol-3-phosphate dehydrogenase (FAD) (EC 1.1.99.5), encoded by WP_058470028.1.
Subsystem: Central Metabolism

- 4-Aminobutanoate [cytosol] + L-Glutamate [extracellular space] <=> L-Glutamate [cytosol] + 4-Aminobutanoate [extracellular space]. 4-aminobutyrate/glutamate antiport, encoded by WP_058471838.1.
Subsystem: Putative Transporters

- Glycolate + O2 => Glyoxylate + Hydrogen peroxide in the cytosol. Glycolate oxidase (EC 1.1.3.15), no gene assigned.
- Glyoxylate + H2O + O2 => H+ + Hydrogen peroxide + Oxalate in the cytosol. Glyoxylate dehydrogenase (EC 1.2.3.5), encoded by WP_058471222.1.
Subsystem: Glyoxylate and dicarboxylate metabolism

- 2 Reduced glutathione + Hydrogen peroxide => Oxidized glutathione + 2 H2O in the cytosol. Glutathione peridoxase (EC 1.11.1.9), encoded by WP_064108343.1.
Subsystem: Glutathione metabolism

- Hydroxymethylglutaryl CoA => Acetoacetate + Acetyl-CoA in the cytosol. Hydroxymethylglutaryl-CoA lyase (EC 4.1.3.4), encoded by WP_058470507.1.
Subsystem: Terpenoid backbone biosynthesis

- Menaquinol 8 + 2 Pyruvate + Dihydrolipoyl carrier protein LarG <=> 2 D-Lactate + Menaquinone 8 + Lipoyl carrier protein LarG in the cytosol. Lactate dehydrogenase, no gene assigned.
Subsystem: Anaplerotic Pathway

- GTP + H+ + D-Mannose 1-phosphate => GDP-D-mannose + Diphosphate in the cytosol. Mannose 1 phosphate guanylyltransferase (EC 2.7.7.13), encoded by WP_058471391.1.
- NAD+ + D-Sorbitol => D-Fructose + H+ + NADH in the cytosol. D sorbitol dehydrogenase  D fructose producing (EC 1.1.1.15), encoded by WP_082647113.1.
Subsystem: Fructose and mannose metabolism

- H+ + H2O + 5-Methylcytosine <=> Ammonium + Thymine in the cytosol. 5-Methylcytosine aminohydrolase (EC 3.5.4.1), encoded by WP_058470809.1.
Subsystem: Nucleotide Metabolism

- D-Glucose 6-phosphate => 1D-myo-Inositol 1-phosphate in the cytosol. Myo Inositol 1 phosphate synthase (EC 5.5.1.4), encoded by WP_058469874.1.
Subsystem: Inositol phosphate metabolism

- CoA + NAD+ + Propanal <=> H+ + NADH + Propanoyl-CoA in the cytosol. Methylmalonate-semialdehyde dehydrogenase (propanol) (EC 1.2.1.87), encoded by WP_058471449.1.
Subsystem: 1 2 Propanediol Catabolism

- CoA + Malonate semialdehyde + NAD+ => Acetyl-CoA + CO2 + NADH in the cytosol. Methylmalonate-semialdehyde dehydrogenase (malonic semialdehyde) (EC 1.2.1.27), encoded by WP_058471449.1.
Subsystem: Inositol Metabolism

- H+ + Nicotinate + 5-Phospho-alpha-D-ribose 1-diphosphate => Nicotinate D-ribonucleotide + Diphosphate in the cytosol. NAPRTase (EC 2.4.2.11), encoded by WP_058471072.1.
Subsystem: Nicotinate and nicotinamide metabolism

- H+ + Ammonia <=> Ammonium in the cytosol. Ammomnium proton dissociation, spontaneous (no gene).
Subsystem: Other

- ATP + H2O => ADP + H+ + Phosphate in the cytosol. Nucleoside-triphosphatase (ATP) (EC 3.6.4.9), encoded by WP_058469683.1 or WP_058470592.1 or WP_058471319.1 or WP_058471806.1.
- ATP + H2O => ADP + H+ + Phosphate in the cytosol. ATP maintenance requirement (EC 3.6.1.15, 3.6.1.3, 3.6.1.5), spontaneous (no gene).
Subsystem: Biomass and maintenance functions

- Nitrate + Reduced thioredoxin => H2O + Nitrite + Oxidized thioredoxin in the cytosol. NTRARz, encoded by WP_058471711.1.
Subsystem: Nitrite metabolism

- H+ + Pyruvate + Lipoamide => CO2 + S-Acetyldihydrolipoamide in the cytosol. Pyruvate dehydrogenase (lipoamide) (EC 1.2.4.1), encoded by WP_058470040.1.
- CoA + S-Acetyldihydrolipoamide <=> Acetyl-CoA + Dihydrolipoamide in the cytosol. Pyruvate dehydrogenase (dihydrolipoamide) reversible (EC 2.3.1.12), encoded by WP_058470039.1.
Subsystem: Gluconeogenesis

- O2 + L-Phenylalanine + Tetrahydrobiopterin => H2O + L-Tyrosine + 6,7-Dihydrobiopterin in the cytosol. L-Phenylalanine,tetrahydrobiopterin:oxygen oxidoreductase (4-hydroxylating) Phenylalanine, tyrosine and tryptophan biosynthesis EC:1.14.16.1, encoded by WP_058470471.1.
Subsystem: Homogentisate Pathway

- ATP + Diphosphate => ADP + Inorganic triphosphate in the cytosol. Polyphosphate kinase, encoded by WP_058471396.1.
Subsystem: Respiration

- O2 + Pyridoxine => Hydrogen peroxide + Pyridoxal in the cytosol. Pyridoxine oxidase (EC 1.4.3.5), encoded by WP_058471277.1 or WP_058471865.1.
Subsystem: Vitamin B6 metabolism

- 2 Hydrogen peroxide + Pyridoxamine => 2 H2O + Ammonium + 0.5 O2 + Pyridoxal in the cytosol. Pyridoxal oxidase (EC 1.4.3.5), encoded by WP_058471865.1.
Subsystem: Pyridoxine Metabolism

- H+ [extracellular space] + D-Sorbitol [extracellular space] => H+ [cytosol] + D-Sorbitol [cytosol]. D sorbitol transport in via proton symport, no gene assigned.
Subsystem: Secondary transporters

- Pyruvate + L-Serine <=> L-Alanine + Hydroxypyruvate in the cytosol. Serine-pyruvate aminotransferase (EC 2.6.1.51), no gene assigned.
Subsystem: Alanine, aspartate and glutamate metabolism

- Hydrogen peroxide + Reduced thioredoxin => 2 H2O + Oxidized thioredoxin in the cytosol. Hydrogen peroxide reductase (thioredoxin) (EC 1.11.1.16), encoded by (WP_058470031.1 and WP_058471742.1) or (WP_058471671.1 and WP_058471742.1).
Subsystem: Cofactor and Prosthetic Group Metabolism

- 2 Reduced glutathione + Thiosulfate <=> Oxidized glutathione + Hydrogen sulfide + Sulfite in the cytosol. Thiosulfate Reductase (EC 2.8.1.3), no gene assigned.
Subsystem: Sulfur metabolism